One subsystem of EMBL GEMs Amphibacillus marinus CGMCC 1 10434, a genome-scale metabolic model of Amphibacillus marinus CGMCC 1 10434: 96 reactions and 82 genes.
The model file names no subsystems; reactions are grouped by the subsystem or pathway that their identifiers have in BiGG, VMH, KEGG or MetaCyc, so a group may be only a fragment of its pathway.

- Apoprotein + CoA => Acyl carrier protein + H+ + Adenosine 3',5'-bisphosphate in the cytosol. Acyl-carrier protein synthase (EC 2.7.8.7), encoded by WP_091495093.1.
- Chorismate + L-Glutamine => 4-amino-4-deoxychorismate + L-Glutamate in the cytosol. 4-amino-4-deoxychorismate synthase (EC 2.6.1.85), encoded by WP_091499343.1.
- 4-amino-4-deoxychorismate => 4-Aminobenzoate + H+ + Pyruvate in the cytosol. 4-aminobenzoate synthase (EC 4.1.3.38), encoded by WP_091497501.1 or WP_091499343.1.
- Glyceraldehyde 3-phosphate + H+ + Pyruvate => CO2 + 1-deoxy-D-xylulose 5-phosphate in the cytosol. 1-deoxy-D-xylulose 5-phosphate synthase (EC 2.2.1.7), encoded by WP_091497209.1.
- 1-deoxy-D-xylulose 5-phosphate + H+ + NADPH => 2-C-methyl-D-erythritol 4-phosphate + NADP+ in the cytosol. 1-deoxy-D-xylulose reductoisomerase (EC 1.1.1.267), encoded by WP_091494193.1.
- 2-C-methyl-D-erythritol 4-phosphate + CTP + H+ => 4-(cytidine 5'-diphospho)-2-C-methyl-D-erythritol + Diphosphate in the cytosol. 2-C-methyl-D-erythritol 4-phosphate cytidylyltransferase (EC 2.7.7.60), encoded by WP_091496964.1 or WP_091499791.1.
- 4-(cytidine 5'-diphospho)-2-C-methyl-D-erythritol + ATP => 2-phospho-4-(cytidine 5'-diphospho)-2-C-methyl-D-erythritol + ADP + H+ in the cytosol. 4-(cytidine 5'-diphospho)-2-C-methyl-D-erythritol kinase (EC 2.7.1.148), encoded by WP_091500314.1.
- 2-phospho-4-(cytidine 5'-diphospho)-2-C-methyl-D-erythritol => 2-C-methyl-D-erythritol 2,4-cyclodiphosphate + CMP in the cytosol. 2-C-methyl-D-erythritol 2,4-cyclodiphosphate synthase (EC 4.6.1.12), encoded by WP_091499789.1.
- 2-C-methyl-D-erythritol 2,4-cyclodiphosphate + NADH => 1-hydroxy-2-methyl-2-(E)-butenyl 4-diphosphate + H2O + NAD+ in the cytosol. 2C-methyl-D-erythritol 2,4 cyclodiphosphate dehydratase, encoded by WP_091494080.1.
- H+ + 1-hydroxy-2-methyl-2-(E)-butenyl 4-diphosphate + NADH => Dimethylallyl diphosphate + H2O + NAD+ in the cytosol. 1-hydroxy-2-methyl-2-(E)-butenyl 4-diphosphate reductase (dmpp) (EC 1.17.1.2), encoded by WP_091493389.1 or WP_091494090.1.
- Dimethylallyl diphosphate + Isopentenyl diphosphate => Geranyl diphosphate + Diphosphate in the cytosol. Dimethylallyltranstransferase (EC 2.5.1.1), encoded by WP_091497212.1.
- Geranyl diphosphate + Isopentenyl diphosphate => Farnesyl diphosphate + Diphosphate in the cytosol. Geranyltranstransferase (EC 2.5.1.10), encoded by WP_091495319.1 or WP_091497212.1.
- Farnesyl diphosphate + 5 Isopentenyl diphosphate => All-trans-Octaprenyl diphosphate + 5 Diphosphate in the cytosol. Octaprenyl pyrophosphate synthase (EC 2.5.1.90), no gene assigned.
- 1,4-Dihydroxy-2-naphthoate + All-trans-Octaprenyl diphosphate => 2-Demethylmenaquinone 8 + CO2 + H+ + Diphosphate in the cytosol. 1,4-dihydroxy-2-naphthoate octaprenyltransferase, encoded by WP_091500278.1.
- Isopentenyl diphosphate <=> Dimethylallyl diphosphate in the cytosol. Isopentenyl-diphosphate D-isomerase (EC 5.3.3.2), encoded by WP_091495313.1 or WP_091496303.1.
- H+ + 1-hydroxy-2-methyl-2-(E)-butenyl 4-diphosphate + NADH => H2O + Isopentenyl diphosphate + NAD+ in the cytosol. 1-hydroxy-2-methyl-2-(E)-butenyl 4-diphosphate reductase (ipdp) (EC 1.17.1.2), encoded by WP_091493389.1 or WP_091494090.1.
- ATP + Dihydropteroate + L-Glutamate => ADP + 7,8-Dihydrofolate + H+ + Phosphate in the cytosol. Dihydrofolate synthase (EC 6.3.2.17), encoded by WP_091499863.1 or WP_091500358.1.
- 7,8-Dihydrofolate + H+ + NADPH <=> NADP+ + 5,6,7,8-Tetrahydrofolate in the cytosol. Dihydrofolate reductase (EC 1.5.1.3), encoded by WP_091493527.1 or WP_091495599.1.
- ATP + L-Cysteine + L-Glutamate => ADP + Gamma-L-Glutamyl-L-cysteine + H+ + Phosphate in the cytosol. Gamma-glutamylcysteine synthetase (EC 6.3.2.2), encoded by WP_091499003.1.
- ATP + Gamma-L-Glutamyl-L-cysteine + Glycine => ADP + Reduced glutathione + H+ + Phosphate in the cytosol. Glutathione synthetase (EC 6.3.2.3), no gene assigned.
- Oxidized glutathione + H+ + NADPH <=> 2 Reduced glutathione + NADP+ in the cytosol. Glutathione oxidoreductase (EC 1.8.1.7), no gene assigned.
- ATP + L-Glutamate + TRNA (Glu) => AMP + L-Glutamyl-tRNA(Glu) + Diphosphate in the cytosol. Glutamyl-tRNA synthetase (EC 6.1.1.24), encoded by WP_091499787.1.
- L-Glutamyl-tRNA(Glu) + H+ + NADPH => L-Glutamate 1-semialdehyde + NADP+ + TRNA (Glu) in the cytosol. Glutamyl-tRNA reductase (EC 1.2.1.70), encoded by WP_091499817.1.
- L-Glutamate 1-semialdehyde <=> 5-Amino-4-oxopentanoate in the cytosol. Glutamate-1-semialdehyde aminotransferase (EC 5.4.3.8), encoded by WP_091499301.1 or WP_091499815.1.
- 2 5-Amino-4-oxopentanoate => H+ + 2 H2O + Porphobilinogen in the cytosol. Porphobilinogen synthase (EC 4.2.1.24), no gene assigned.
- H2O + 4 Porphobilinogen => Hydroxymethylbilane + 4 Ammonium in the cytosol. Hydroxymethylbilane synthase (EC 4.3.1.8), no gene assigned.
- Hydroxymethylbilane => H2O + Uroporphyrinogen III in the cytosol. Uroporphyrinogen-III synthase (EC 4.2.1.75), no gene assigned.
- 4 H+ + Uroporphyrinogen III => 4 CO2 + Coproporphyrinogen III in the cytosol. Uroporphyrinogen decarboxylase (uroporphyrinogen III) (EC 4.1.1.37), no gene assigned.
- Coproporphyrinogen III + 2 H+ + O2 => 2 CO2 + 2 H2O + Protoporphyrinogen IX in the cytosol. Coproporphyrinogen oxidase (O2 required) (EC 1.3.3.3), encoded by WP_091497380.1.
- 3 Fumarate + Protoporphyrinogen IX => Protoporphyrin + 3 Succinate in the cytosol. Protoporphyrinogen oxidase (anaerobic) (EC 1.3.3.4), encoded by WP_091495232.1.
- Fe2+ + Protoporphyrin => 2 H+ + Protoheme in the cytosol. Ferrochelatase (EC 4.99.1.1), no gene assigned.
- 2-Demethylmenaquinol 8 + S-Adenosyl-L-methionine => S-Adenosyl-L-homocysteine + H+ + Menaquinol 8 in the cytosol. S-adenosylmethione:2-demthylmenaquinole methyltransferase (menaquinone 8) (EC 2.1.1.163), encoded by WP_091496160.1 or WP_091496338.1.
- 5-Amino-6-(5'-phosphoribosylamino)uracil + H+ + NADPH => 5-Amino-6-(5'-phosphoribitylamino)uracil + NADP+ in the cytosol. 5-amino-6-(5-phosphoribosylamino)uracil reductase (EC 1.1.1.193), encoded by WP_091495166.1.
- 5-Amino-6-(5'-phosphoribitylamino)uracil + H2O => 4-(1-D-Ribitylamino)-5-aminouracil + Phosphate in the cytosol. Pyrimidine phosphatase (EC 3.1.3.-), no gene assigned.
- 4-(1-D-Ribitylamino)-5-aminouracil + 3,4-dihydroxy-2-butanone 4-phosphate => 6,7-Dimethyl-8-(1-D-ribityl)lumazine + 2 H2O + Phosphate in the cytosol. Riboflavin synthase (EC 2.5.1.78), encoded by WP_091495160.1 and WP_091495164.1.
- 2 6,7-Dimethyl-8-(1-D-ribityl)lumazine => 4-(1-D-Ribitylamino)-5-aminouracil + Riboflavin in the cytosol. Riboflavin synthase (EC 2.5.1.9), encoded by WP_091495160.1 or (WP_091495160.1 and WP_091495164.1).
- ATP + Riboflavin => ADP + FMN + H+ in the cytosol. Riboflavin kinase (EC 2.7.1.26), encoded by WP_091494162.1.
- ATP + FMN + H+ => FAD + Diphosphate in the cytosol. FMN adenylyltransferase (EC 2.7.7.2), encoded by WP_091494162.1.
- FMN + H+ + NADH => Reduced FMN + NAD+ in the cytosol. FMN reductase (EC 1.5.1.42), encoded by WP_091493931.1 or WP_091497475.1.
- FMN + H+ + NADPH => Reduced FMN + NADP+ in the cytosol. FMN reductase (EC 1.5.1.39), encoded by WP_091493931.1.
- L-Aspartate + H+ => Beta-Alanine + CO2 in the cytosol. Aspartate 1-decarboxylase (EC 4.1.1.15), encoded by WP_091493459.1.
- Beta-Alanine + ATP + (R)-Pantoate => AMP + H+ + (R)-Pantothenate + Diphosphate in the cytosol. Pantothenate synthase (EC 6.3.2.1), encoded by WP_091493457.1.
- ATP + (R)-Pantothenate => D-4'-Phosphopantothenate + ADP + H+ in the cytosol. Pantothenate kinase (EC 2.7.1.33), encoded by WP_091496305.1 or WP_091500255.1.
- D-4'-Phosphopantothenate + CTP + L-Cysteine => N-((R)-4-Phosphopantothenoyl)-L-cysteine + CMP + H+ + Diphosphate in the cytosol. Phosphopantothenate-cysteine ligase (EC 6.3.2.5), encoded by WP_091494409.1.
- N-((R)-4-Phosphopantothenoyl)-L-cysteine + H+ => CO2 + Pantetheine 4'-phosphate in the cytosol. Phosphopantothenoylcysteine decarboxylase (EC 4.1.1.36), encoded by WP_091494409.1.
- ATP + H+ + Pantetheine 4'-phosphate => Dephospho-CoA + Diphosphate in the cytosol. Pantetheine-phosphate adenylyltransferase (EC 2.7.7.3), encoded by WP_091494536.1.
- ATP + Dephospho-CoA => ADP + CoA + H+ in the cytosol. Dephospho-CoA kinase (EC 2.7.1.24), encoded by WP_091499938.1.
- L-Aspartate + Ubiquinone-8 => H+ + Iminoaspartate + Ubiquinol-8 in the cytosol. L-aspartate oxidase, no gene assigned.
- Dihydroxyacetone phosphate + Iminoaspartate => 2 H2O + Phosphate + Quinolinate in the cytosol. Quinolinate synthase (EC 2.5.1.72), no gene assigned.
- 2 H+ + 5-Phospho-alpha-D-ribose 1-diphosphate + Quinolinate => CO2 + Nicotinate D-ribonucleotide + Diphosphate in the cytosol. Nicotinate-nucleotide diphosphorylase (carboxylating) (EC 2.4.2.19), no gene assigned.
- Dethiobiotin + 2 Sulfur <=> Biotin + Hydrogen sulfide in the cytosol. Biotin synthase (EC 2.8.1.6), no gene assigned.
- D-Ribulose 5-phosphate => 3,4-dihydroxy-2-butanone 4-phosphate + Formate + H+ in the cytosol. 3,4-Dihydroxy-2-butanone-4-phosphate synthase (EC 4.1.99.12), encoded by WP_091495162.1.
- ATP + GDP => AMP + H+ + Guanosine 3',5'-bis(diphosphate) in the cytosol. GDP diphosphokinase (EC 2.7.6.5), encoded by WP_091495700.1.
- H2O + Guanosine 3',5'-bis(diphosphate) => GDP + Diphosphate in the cytosol. Guanosine-3',5'-bis(diphosphate) 3'-diphosphatase (EC 3.1.7.2), encoded by WP_091495700.1.
- Reduced glutathione + H2O => Cys-Gly + L-Glutamate in the periplasm. Glutathione hydralase (periplasmic) (EC 3.4.19, 3.4.19.13), no gene assigned.
- GTP + H2O => 2-Amino-4-hydroxy-6-(erythro-1,2,3-trihydroxypropyl)dihydropteridine triphosphate + Formate + H+ in the cytosol. GTP cyclohydrolase I (EC 3.5.4.16), encoded by WP_091493727.1 or WP_091496632.1.
- 2-Amino-4-hydroxy-6-(erythro-1,2,3-trihydroxypropyl)dihydropteridine triphosphate + H2O => Dihydroneopterin monophosphate + H+ + Diphosphate in the cytosol. Dihydroneopterin triphosphate pyrophosphatase (EC 3.6.1.67), encoded by WP_091493367.1 or WP_091495840.1 or WP_091499548.1 or WP_091500213.1.
- Dihydroneopterin monophosphate + H2O => Dihydroneopterin + Phosphate in the cytosol. Dihydroneopterin monophosphate dephosphorylase (EC 3.6.1.-), encoded by WP_091493367.1 or WP_091495840.1 or WP_091500213.1.
- ATP + GTP => AMP + Guanosine 3'-diphosphate 5'-triphosphate + H+ in the cytosol. GTP diphosphokinase (EC 2.7.6.5), encoded by WP_091495700.1 or WP_091497562.1 or WP_091498600.1.
- Guanosine 3'-diphosphate 5'-triphosphate + H2O => GTP + Diphosphate in the cytosol. Guanosine 3'-diphosphate 5'-triphosphate 3'-diphosphatase (EC 3.1.7.2), encoded by WP_091495700.1.
- 4-Methyl-5-(2-hydroxyethyl)-thiazole + ATP => 4-Methyl-5-(2-phosphoethyl)-thiazole + ADP + H+ in the cytosol. Hydroxyethylthiazole kinase (EC 2.7.1.50), encoded by WP_091495222.1.
- 2-Methyl-4-amino-5-hydroxymethylpyrimidine diphosphate + 4-Methyl-5-(2-phosphoethyl)-thiazole + H+ => Diphosphate + Thiamin monophosphate in the cytosol. Thiamine-phosphate diphosphorylase (EC 2.5.1.3), encoded by WP_091495220.1.
- ATP + Thiamin monophosphate => ADP + Thiamine diphosphate in the cytosol. Thiamine-phosphate kinase (EC 2.7.4.16), encoded by WP_091495724.1 or WP_091500017.1.
- H2O + Thiamine diphosphate => H+ + Phosphate + Thiamin monophosphate in the cytosol. Thiamin pyrophosphatase (EC 3.6.1.15), encoded by WP_091495840.1.
- 4-Amino-5-hydroxymethyl-2-methylpyrimidine + ATP => 4-Amino-2-methyl-5-phosphomethylpyrimidine + ADP + H+ in the cytosol. Hydroxymethylpyrimidine kinase (ATP) (EC 2.7.1.49), encoded by WP_091495357.1.
- 4-Amino-2-methyl-5-phosphomethylpyrimidine + ATP => 2-Methyl-4-amino-5-hydroxymethylpyrimidine diphosphate + ADP in the cytosol. Phosphomethylpyrimidine kinase (EC 2.7.4.7), encoded by WP_091495224.1 or WP_091495357.1.
- 2-Methyl-4-amino-5-hydroxymethylpyrimidine diphosphate + H2O => 4-Amino-2-methyl-5-phosphomethylpyrimidine + H+ + Phosphate in the cytosol. 2-Methyl-4-amino-5-hydroxymethylpyrimidine diphosphatase, encoded by WP_091494699.1 or WP_091495840.1 or WP_091499282.1.
- 3-Methyl-2-oxobutanoate + H2O + 5,10-Methylenetetrahydrofolate => 2-Dehydropantoate + 5,6,7,8-Tetrahydrofolate in the cytosol. 3-methyl-2-oxobutanoate hydroxymethyltransferase (EC 2.1.2.11), encoded by WP_091493454.1.
- 2-Dehydropantoate + H+ + NADPH => NADP+ + (R)-Pantoate in the cytosol. 2-dehydropantoate 2-reductase (EC 1.1.1.169), encoded by WP_091494522.1 or WP_091494622.1 or WP_091496197.1.
- H2O + NAD+ => AMP + 2 H+ + NMN in the cytosol. NAD diphosphatase (EC 3.6.1.9), encoded by WP_091496108.1 or WP_091499367.1.
- ATP + H+ + NMN => NAD+ + Diphosphate in the cytosol. Nicotinamide-nucleotide adenylyltransferase (EC 2.7.7.18), encoded by WP_091494886.1 or WP_091497421.1.
- ATP + NAD+ => ADP + H+ + NADP+ in the cytosol. NAD kinase (EC 2.7.1.23), encoded by WP_091498405.1.
- H2O + NAD+ => ADPribose + H+ + Nicotinamide in the cytosol. NAD nucleosidase (EC 3.5.1.-), no gene assigned.
- H2O + Nicotinamide => Nicotinate + Ammonium in the cytosol. Nicotinamidase (EC 3.5.1.19), encoded by WP_091493780.1 or WP_091495195.1 or WP_091496436.1.
- H2O + NADP+ => NAD+ + Phosphate in the cytosol. NADP phosphatase (EC 3.1.3.-), no gene assigned.
- ATP + Deamino-NAD+ + Ammonium => AMP + H+ + NAD+ + Diphosphate in the cytosol. NAD synthase (nh3) (EC 6.3.1.5), encoded by WP_091497613.1.
- O-Succinylbenzoyl-CoA => CoA + 1,4-Dihydroxy-2-naphthoate in the cytosol. Naphthoate synthase (EC 4.1.3.36), no gene assigned.
- ATP + H+ + Octanoate (n-C8:0) => AMP + Octanoate (protein bound) + Diphosphate in the cytosol. Octanoate non-lipoylated apo domain ligase, encoded by WP_091499433.1.
- [4Fe-4S] iron-sulfur cluster + 2 S-Adenosyl-L-methionine + H+ + NAD+ + Octanoate (protein bound) => [2Fe-2S] iron-sulfur cluster + 2 5'-Deoxyadenosine + 2 Fe2+ + Lipoate (protein bound) + 2 L-Methionine + NADH in the cytosol. Lipoate synthase, no gene assigned.
- [2Fe-2S] iron-sulfur cluster + S-Adenosyl-L-methionine + Dethiobiotin => [2Fe-1S] desulfurated iron-sulfur cluster + Biotin + 5'-Deoxyadenosine + H+ + L-Methionine in the cytosol. Biotin synthase, no gene assigned.
- [2Fe-1S] desulfurated iron-sulfur cluster + IscS with bound sulfur + IscU scaffold protein => 4 H+ + IscS sulfur acceptor protein + IscU with bound [2Fe-2S] cluster in the cytosol. ISC [2Fe-2S] regeneration, encoded by (WP_091497529.1 and WP_091499484.1) or (WP_091499484.1 and WP_091500016.1).
- L-Cysteine + IscS sulfur acceptor protein => L-Alanine + IscS with bound sulfur in the cytosol. ISC Cysteine desulfuration, encoded by WP_091497529.1 or WP_091500016.1.
- FADH2 + 2 Fe2+ + 2 IscS with bound sulfur + IscU with bound [2Fe-2S] cluster => FAD + 6 H+ + 2 IscS sulfur acceptor protein + IscU with two bound [2Fe-2S] clusters in the cytosol. ISC [2Fe-2S] Synthesis II, encoded by (WP_091497529.1 and WP_091499484.1) or (WP_091499484.1 and WP_091500016.1).
- FADH2 + 2 H+ + IscU with two bound [2Fe-2S] clusters => FAD + IscU with bound [4Fe-4S] cluster in the cytosol. ISC [4Fe-4S] Reduction, encoded by WP_091499484.1 or (WP_091497529.1 and WP_091499484.1) or (WP_091499484.1 and WP_091500016.1).
- 4 H+ + IscU with bound [4Fe-4S] cluster => [4Fe-4S] iron-sulfur cluster + IscU scaffold protein in the cytosol. ISC [4Fe-4S] Transfer, encoded by (WP_091497529.1 and WP_091499484.1) or (WP_091499484.1 and WP_091500016.1).
- 2 [4Fe-4S] iron-sulfur cluster + 2 H+ + Hydrogen peroxide => 2 [3Fe-4S] damaged iron-sulfur cluster + 2 Fe3+ + 2 H2O in the cytosol. Iron-sulfur cluster damage (peroxide, spontaneous), spontaneous (no gene).
- [3Fe-4S] damaged iron-sulfur cluster + Fe2+ => [4Fe-4S] iron-sulfur cluster in the cytosol. Iron-sulfur cluster repair, encoded by WP_091499692.1.
- 4 H+ + IscU with bound [2Fe-2S] cluster => [2Fe-2S] iron-sulfur cluster + IscU scaffold protein in the cytosol. ISC [2Fe-2S] Transfer, encoded by (WP_091497529.1 and WP_091499484.1) or (WP_091499484.1 and WP_091500016.1).
- 5'-Deoxyadenosine + H2O => 5'-deoxyribose + Adenine in the cytosol. 5'-deoxyadenosine nuclosidase, no gene assigned.
- ATP + N Ribosylnicotinamide C11H15N2O5 => ADP + H+ + NMN in the cytosol. Ribosylnicotinamide kinase (EC 2.7.1.22), encoded by WP_091494886.1.
- H2O + Pyridoxamine 5'-phosphate => Phosphate + Pyridoxamine in the cytosol. Hypothetical enyme (EC 3.1.3.74), encoded by WP_091499158.1.
- ATP + Pyridoxamine => ADP + H+ + Pyridoxamine 5'-phosphate in the cytosol. Pyridoxamine kinase (EC 2.7.1.35), no gene assigned.
- H2O + Pyridoxine 5'-phosphate => Phosphate + Pyridoxine in the cytosol. Pyridoxine 5-phosphate phosphatase (EC 3.1.3.74), encoded by WP_091498352.1 or WP_091499158.1.
- ATP + Pyridoxine => ADP + H+ + Pyridoxine 5'-phosphate in the cytosol. Pyridoxine kinase (EC 2.7.1.35), no gene assigned.
- ATP + Pyridoxal => ADP + H+ + Pyridoxal 5'-phosphate in the cytosol. Pyridoxal kinase (EC 2.7.1.35), no gene assigned.
- H2O + Pyridoxal 5'-phosphate => Phosphate + Pyridoxal in the cytosol. Pyridoxal 5-phosphate phosphatase (EC 3.1.3.74), encoded by WP_091494665.1 or WP_091498352.1 or WP_091499158.1 or WP_091499282.1.

Genes: WP_091494699.1, WP_091495840.1, WP_091499282.1, WP_091495093.1, WP_091497501.1, WP_091499343.1, WP_091496160.1, WP_091496338.1, WP_091495166.1, WP_091493459.1, WP_091500314.1, WP_091497380.1, WP_091495162.1, WP_091493527.1, WP_091495599.1, WP_091499863.1, WP_091500358.1, WP_091500278.1, WP_091497212.1, WP_091493389.1, WP_091494090.1, WP_091493367.1, WP_091500213.1, WP_091499548.1, WP_091499938.1, WP_091494522.1, WP_091494622.1, WP_091496197.1, WP_091494193.1, WP_091497209.1, WP_091499692.1, WP_091494162.1, WP_091493931.1, WP_091497475.1, WP_091499301.1, WP_091499815.1, WP_091495700.1, WP_091499003.1, WP_091499817.1, WP_091499787.1, WP_091495319.1, WP_091493727.1, WP_091496632.1, WP_091497562.1, WP_091498600.1, WP_091495222.1, WP_091495357.1, WP_091499158.1, WP_091497529.1, WP_091499484.1, WP_091500016.1, WP_091495313.1, WP_091496303.1, WP_091494080.1, WP_091499789.1, WP_091496964.1, WP_091499791.1, WP_091493454.1, WP_091496108.1, WP_091499367.1, WP_091498405.1, WP_091497613.1, WP_091494886.1, WP_091497421.1, WP_091493780.1, WP_091495195.1, WP_091496436.1, WP_091499433.1, WP_091493457.1, WP_091498352.1, WP_091495224.1, WP_091496305.1, WP_091500255.1, WP_091494409.1, WP_091495232.1, WP_091494536.1, WP_091494665.1, WP_091495160.1, WP_091495164.1, WP_091495724.1, WP_091500017.1, WP_091495220.1

Subsystem: Cofactor and Prosthetic Group Biosynthesis